Secondary metabolism > terpenoids > carotenoid biosynthesis > xanthophylls > neoxanthin synthase (ABA4)
Durio zibethinus, MapMan bin assignment (PLAZA 5.0)

Identifier: 9.1.6.2.4
Parent bin: Secondary metabolism > terpenoids > carotenoid biosynthesis > xanthophylls

Genes assigned to this bin (1):
- Duzib133G0419
